Organism: Lonepinella koalarum. Proteins placed by automatic annotation (unreviewed entries).

Sub-pathway: IMP from hypoxanthine
Step 1 of 1: hypoxanthine phosphoribosyltransferase (EC 2.4.2.8). Genes: EV692_1649 (A0A4R1KVI8)
  GMP + diphosphate = guanine + 5-phospho-alpha-D-ribose 1-diphosphate [RHEA:25424]
  IMP + diphosphate = hypoxanthine + 5-phospho-alpha-D-ribose 1-diphosphate [RHEA:17973]

Pathway: IMP biosynthesis via salvage pathway (purine metabolism) in Lonepinella koalarum.
